# Cytoskeleton organisation > microfilament network > myosin microfilament-based motor protein activities > myosin adaptor protein (MadA)

Organism: Actinidia chinensis
Source: MapMan bin assignment (PLAZA 5.0)

Genes assigned to this bin (6):
- Actinidia11479
- Actinidia11637
- Actinidia21112
- Actinidia23150
- Actinidia29008
- Actinidia34507

Identifier: 20.2.4.4
Parent bin: Cytoskeleton organisation > microfilament network > myosin microfilament-based motor protein activities
